Organism: Ovis aries

Ligands in cell-cell communication lists:
- CNTF: listed by ConnectomeDB2025; inferred from the human pair; PMID 16051226
- CTF1: listed by ConnectomeDB2025; inferred from the human pair; PMID 11834704
- ENSOARG00020011455: listed by ConnectomeDB2025; inferred from the human pair; PMID 10966616, 11285233
- FAM3C: listed by ConnectomeDB2025; inferred from the human pair; PMID 30692635
- LIF: listed by ConnectomeDB2025; inferred from the human pair; PMID 12601009, 16051226
- OSM: listed by ConnectomeDB2025; inferred from the human pair; PMID 10854424, 10997905, 1536831, 1542794, 16051226

Receptor: LIFR